Galactose metabolism in Marmota marmota marmota

Class: Carbohydrate metabolism. Proteins placed by automatic annotation (unreviewed entries).

Member: UDP-glucose--hexose-1-phosphate uridylyltransferase (EC 2.7.7.12). Genes: GALT (A0A8C6EQZ7)
  alpha-D-galactose 1-phosphate + UDP-alpha-D-glucose = alpha-D-glucose 1-phosphate + UDP-alpha-D-galactose [RHEA:13989]
Member: UDP-glucose 4-epimerase (EC 5.1.3.2); UDP-N-acetylglucosamine 4-epimerase (EC 5.1.3.7). Genes: GALE (A0A8C6A189)
  UDP-alpha-D-glucose = UDP-alpha-D-galactose [RHEA:22168]
  UDP-N-acetyl-alpha-D-glucosamine = UDP-N-acetyl-alpha-D-galactosamine [RHEA:20517]
Member: aldose 1-epimerase (EC 5.1.3.3). Genes: ENSMMMG00000016779.1 (A0A8C5ZV85)
  alpha-D-galactose = beta-D-galactose [RHEA:28675]
